Organism: Secale cereale
Source: MapMan bin assignment (PLAZA 5.0)

Genes assigned to this bin (3):
- GWHGASIY019509
- GWHGASIY017144
- GWHGASIY008527

MapMan bin: Solute transport > carrier-mediated transport > APC superfamily > AAAP family > proline transporter (ProT)
Identifier: 24.2.3.4.3
Parent bin: Solute transport > carrier-mediated transport > APC superfamily > AAAP family
